Clusters of the STRING functional association network
Organism: Saccharomyces kudriavzevii IFO 1802
Each line gives the genes, then the name.

YPL002C, YPL065W, YJR102C, YCL008C, YLR417W, YGR206W -> ESCRT II complex, and ESCRT I complex
YNL265C, YJL049W, YMR077C, YPR173C, YLR181C, YKL002W, YKL041W, YKR035W-A -> Snf7, and Vps4 oligomerisation, C-terminal
YER051W, YER144C, YDL070W, YPR159W, YGR143W -> Beta-glucan synthesis-associated protein Skn1/Kre6/Sbg1, and NET domain
YDR049W, YMR219W, YLR023C, YOL002C, YOL101C, YBR096W, YMR166C, YDR333C, YGL110C, YDR266C, YPL009C -> Rescue of stalled ribosome, and Haemolysin-III related
YDR049W, YMR219W, YDR333C, YGL110C, YDR266C, YPL009C -> Rescue of stalled ribosome, and Cdc48p-Npl4p-Vms1p AAA ATPase complex
YJR088C, YKL207W, YMR264W, YMR022W, YIR014W, YLL014W, YGL231C, YDR318W, YNR052C, YNL196C, YDR151C, YGL036W, YJL192C, YDL165W, YCL055W, YOR166C, YER057C, YPR109W, YIL027C, YLR136C, YMR140W, YIL038C, YOL073C, YOL042W, YGL192W, YIL051C, YOR223W, YDR374C, YBL029W, YBR057C, YPR072W, YJR011C -> Mixed, incl. EMC complex, and CCR4-NOT complex
YMR264W, YMR022W, YDR318W, YNR052C, YNL196C, YDR151C, YGL036W, YDL165W, YCL055W, YOR166C, YER057C, YLR136C, YMR140W, YIL038C, YOL042W, YGL192W, YIL051C, YDR374C, YBR057C, YPR072W, YJR011C -> Mixed, incl. CCR4-NOT complex, and MT-A70-like
YMR264W, YMR022W, YNR052C, YDR151C, YDL165W, YER057C, YIL038C, YOL042W, YIL051C, YPR072W, YJR011C -> CCR4-NOT complex, and RidA family
YNR052C, YDL165W, YIL038C, YOL042W, YPR072W -> CCR4-NOT complex
YDR318W, YNL196C, YGL036W, YCL055W, YGL192W, YDR374C, YBR057C -> Mixed, incl. MT-A70-like, and mRNA methylation
YJR088C, YKL207W, YIR014W, YLL014W, YGL231C, YJL192C, YPR109W, YIL027C, YOL073C, YOR223W -> EMC complex, and Dsc E3 ubiquitin ligase complex
YJR088C, YKL207W, YLL014W, YGL231C, YIL027C -> EMC complex
YNL294C, YOR162C, YOR022C, YMR154C, YGL046W, YPL007C, YFR012W, YGR058W, YAL001C, YJR116W, YDR146C, YOL019W, YKL204W, YPR114W, YNL108C, YNL199C, YDR362C, YDR384C, YOR110W, YMR063W -> Mixed, incl. Transcription factor TFIIIC complex, and SUR7/PalI family
YNL294C, YOR162C, YOR022C, YMR154C, YGL046W, YFR012W, YGR058W, YJR116W, YDR146C, YOL019W, YKL204W, YPR114W, YNL199C, YDR384C, YMR063W -> Mixed, incl. SUR7/PalI family, and TRAM/LAG1/CLN8 homology domain
YOR162C, YJR116W, YDR146C, YOL019W, YKL204W, YPR114W, YNL199C, YDR384C -> Mixed, incl. TRAM/LAG1/CLN8 homology domain, and Eukaryotic initiation factor 4E binding
YJR129C, YJR003C, YIL064W, YNL024C, YJR039W, YGR001C, YBR271W, YLR285W, YMR021C, YOR021C, YOR077W, YER156C -> Protein methylation, and Peptidyl-glycine modification
YJR129C, YIL064W, YGR001C, YBR271W, YLR285W, YOR077W -> Protein methylation
YJL185C, YPL112C, YMR163C, YDR219C, YOR152C, YPR083W, YMR204C, YCL063W, YLR190W, YLR368W -> Mixed, incl. Peroxisome inheritance, and A Receptor for Ubiquitination Targets
YPL112C, YMR163C, YMR204C, YCL063W, YLR190W -> Peroxisome inheritance, and Peroxisome fission
YKR051W, YDR351W, YLR225C, YJL208C, YCL051W, YDR528W, YBL055C, YPL029W, YPR134W, YBL010C, YMR179W, YOR197W, YKR022C, YGR211W, YDR346C, YKR079C -> Mixed, incl. Svf1-like, C-terminal, and Apoptotic nuclear changes
YDR351W, YLR225C, YJL208C, YBL055C, YPL029W, YPR134W, YMR179W, YOR197W, YGR211W, YDR346C, YKR079C -> Mixed, incl. Svf1-like, C-terminal, and Apoptotic nuclear changes
YJL208C, YBL055C, YPL029W, YPR134W, YOR197W, YKR079C -> Apoptotic nuclear changes, and Group I intron splicing
YHR153C, YGL183C, YOR351C, YIL072W, YGL249W, YHL022C, YMR133W, YLR394W, YGL033W, YIL073C, YDR446W, YJR021C, YLR329W, YNL210W -> Condensed nuclear chromosome, and Regulation of protein sumoylation
YHL022C, YMR133W, YJR021C, YLR329W, YNL210W -> Meiotic DNA double-strand break formation, and Regulation of RNA splicing
YHR153C, YGL249W, YLR394W, YIL073C, YDR446W -> Regulation of protein sumoylation, and Synaptonemal complex
YDR006C, YGL096W, YGL017W, YPL092W, YCR091W, YGR184C, YPL068C -> Mixed, incl. Sulfite transport, and Aminoacyltransferase activity
YJL099W, YKL096W-A, YIL134W, YBR239C, YLR330W, YNL003C, YFR049W, YLR348C, YMR237W, YML020W, YJR080C, YDL119C, YDR249C, YBL057C, YJR085C, YDR134C, YEL006W, YMR132C, YHR080C, YKR027W, YLR110C, YOR104W -> Mixed, incl. Exomer complex, and Mitochondrial carrier protein
YJL099W, YKL096W-A, YLR330W, YMR237W, YJR080C, YDR134C, YEL006W, YMR132C, YHR080C, YKR027W, YLR110C, YOR104W -> Mixed, incl. Exomer complex, and Flocculin type 3 repeat
YJL099W, YLR330W, YMR237W, YKR027W, YOR104W -> Exomer complex
YKL096W-A, YDR134C, YEL006W, YMR132C, YLR110C -> Flocculin type 3 repeat, and NAD transport
YIL134W, YNL003C, YLR348C, YDL119C, YDR249C, YBL057C, YJR085C -> Mixed, incl. FAD transport, and Negative regulation of protein catabolic process
YNL294C, YMR154C, YGL046W, YGR058W, YMR063W -> Mixed, incl. Arrestin-like, N-terminal, and Regulation of protein processing
YLR376C, YDR078C, YIL132C, YKL112W, YHL006C -> Shu complex, and Nucleotide-excision repair factor 4 complex
YBL020W, YGL252C, YLR173W, YKL149C, YGR093W, YMR211W, YGR096W -> Mixed, incl. Vitamin transport, and Mitochondria-nucleus signaling pathway
YLR413W, YNL125C, YKL187C, YGR016W, YKL151C, YAL028W, YLR193C, YOR324C, YPL103C, YKL053C-A, YAL049C, YDR393W, YLR168C, YHR194W, YHR140W, YLR427W, YDL086W, YMR285C, YHL013C, YDR185C -> Mixed, incl. TP53 Regulates Transcription of Genes Involved in Cytochrome C Release, and Dienelactone hydrolase
YLR413W, YNL125C, YKL187C, YGR016W, YKL151C, YAL028W, YOR324C, YAL049C, YLR427W, YDL086W, YHL013C -> Mixed, incl. Dienelactone hydrolase, and High pH protein family
YGR016W, YKL151C, YAL049C, YLR427W, YDL086W, YHL013C -> Mixed, incl. Dienelactone hydrolase, and Nicotinamide salvaging
YLR413W, YNL125C, YKL187C, YAL028W, YOR324C -> High pH protein family, and Transport of organic anions
YLR193C, YPL103C, YKL053C-A, YLR168C, YHR194W, YDR185C -> TP53 Regulates Transcription of Genes Involved in Cytochrome C Release, and Metallo-beta-lactamase
YGR066C, YDL176W, YGL161C, YNL044W, YER182W, YBL081W, YGR172C, YNR040W, YBL049W, YIL097W, YDR084C, YOR114W, YMR135C, YBL095W, YCL039W, YMR265C, YKL124W, YPR042C, YMR171C, YIL017C -> Mixed, incl. GID complex, and Yip1 domain
